# Riboflavin metabolism - Mycobacterium cookii
KEGG pathway mcoo00740
Organism: Mycobacterium cookii (Prokaryotes > Bacteria > Actinomycetota > Mycobacterium)
The steps and any description are KEGG's general ones. This genome's genes are matched to them by orthology.
Class: Metabolism > Metabolism of cofactors and vitamins

## Riboflavin biosynthesis, plants and bacteria, GTP => riboflavin/FMN/FAD (module M00125, partly present)
1. GTP => 2,5-Diamino-6-(5-phospho-D-ribosylamino)pyrimidin-4(3H)-one. GTP + 4 H2O <=> Formate + 2,5-Diamino-6-(5-phospho-D-ribosylamino)pyrimidin-4(3H)-one + 2 Orthophosphate (R00425, EC 3.5.4.25). Catalysed by 3,4-dihydroxy 2-butanone 4-phosphate synthase / GTP cyclohydrolase II: ribBA (MCOO_04700).
2. 2,5-Diamino-6-(5-phospho-D-ribosylamino)pyrimidin-4(3H)-one => 5-Amino-6-(5'-phosphoribosylamino)uracil. 2,5-Diamino-6-(5-phospho-D-ribosylamino)pyrimidin-4(3H)-one + H2O <=> 5-Amino-6-(5'-phosphoribosylamino)uracil + Ammonia (R03459, EC 3.5.4.26). Catalysed by diaminohydroxyphosphoribosylaminopyrimidine deaminase / 5-amino-6-(5-phosphoribosylamino)uracil reductase: ribD_2 (MCOO_04580).
3. 5-Amino-6-(5'-phosphoribosylamino)uracil => 5-Amino-6-(5'-phospho-D-ribitylamino)uracil. 5-Amino-6-(5'-phospho-D-ribitylamino)uracil + NADP+ <=> 5-Amino-6-(5'-phosphoribosylamino)uracil + NADPH + H+ (R03458, EC 1.1.1.193). Catalysed by diaminohydroxyphosphoribosylaminopyrimidine deaminase / 5-amino-6-(5-phosphoribosylamino)uracil reductase: ribD_2.
4. 5-Amino-6-(5'-phospho-D-ribitylamino)uracil => 5-Amino-6-(1-D-ribitylamino)uracil. Reaction R07280. No gene is listed for this step.
5. New starting compound: D-Ribulose 5-phosphate => L-3,4-Dihydroxybutan-2-one 4-phosphate. D-Ribulose 5-phosphate <=> L-3,4-Dihydroxybutan-2-one 4-phosphate + Formate (R07281, EC 4.1.99.12). Catalysed by 3,4-dihydroxy 2-butanone 4-phosphate synthase / GTP cyclohydrolase II: ribBA.
6. 5-Amino-6-(1-D-ribitylamino)uracil + L-3,4-Dihydroxybutan-2-one 4-phosphate => 6,7-Dimethyl-8-(D-ribityl)lumazine. 5-Amino-6-(1-D-ribitylamino)uracil + L-3,4-Dihydroxybutan-2-one 4-phosphate <=> 6,7-Dimethyl-8-(D-ribityl)lumazine + 2 H2O + Orthophosphate (R04457, EC 2.5.1.78). Catalysed by 6,7-dimethyl-8-ribityllumazine synthase: ribE (MCOO_04710).
7. 6,7-Dimethyl-8-(D-ribityl)lumazine => Riboflavin. 2 6,7-Dimethyl-8-(D-ribityl)lumazine <=> Riboflavin + 5-Amino-6-(1-D-ribitylamino)uracil (R00066, EC 2.5.1.9). Catalysed by riboflavin synthase: MCOO_04670.
8. Riboflavin => FMN. ATP + Riboflavin <=> ADP + FMN (R00549, EC 2.7.1.26). Catalysed by riboflavin kinase / FMN adenylyltransferase: ribF (MCOO_01390).
9. FMN => FAD. ATP + FMN <=> Diphosphate + FAD (R00161, EC 2.7.7.2). Catalysed by riboflavin kinase / FMN adenylyltransferase: ribF.

## Further reactions
  Reduced FMN => Dimethylbenzimidazole. Reduced FMN + Oxygen <=> Dimethylbenzimidazole + D-Erythrose 4-phosphate + H2O (R09083, EC 1.13.11.79). Catalysed by 5,6-dimethylbenzimidazole synthase: MCOO_36510.
